# RNA processing > pre-mRNA splicing > U2-type-intron-specific major spliceosome > U2 small nuclear ribonucleoprotein particle (snRNP) > protein factor (U2A)

Organism: Carica papaya
Source: MapMan bin assignment (PLAZA 5.0)

Genes assigned to this bin (1):
- Cpa.g.sc2660.1

Identifier: 16.2.1.2.1
Parent bin: RNA processing > pre-mRNA splicing > U2-type-intron-specific major spliceosome > U2 small nuclear ribonucleoprotein particle (snRNP)
